Ub-specific processing proteases

Organism: Bos taurus
Source: Reactome R-BTA-5689880

Inferred computationally, by protein orthology, from the curated human pathway; names of forms and residue numbers follow that pathway's proteins.

PMID: 19243136, 16325574, 19734957

Parent pathway: Deubiquitination

Steps, following the curated links (steps without a link are placed after those that make their inputs):

(1) USP9X (FAM) binds to ubiquitinated SMAD4
Reaction: USP9X + Ub-SMAD4 → Ub-SMAD4:USP9X
Compartment: cytosol
Where:
  Ub-SMAD4: with ubiquitinylated lysine
  Ub-SMAD4:USP9X = complex of USP9X, Ub-SMAD4
PMID: 19135894
Follows, from another pathway: Ubiquitinated SMAD4 translocates from the nucleus to the cytosol (in Downregulation of SMAD2/3:SMAD4 transcriptional activity)
Followed by: step 2

(2) USP9X (FAM) deubiquitinates SMAD4
Reaction: H2O + Ub-SMAD4:USP9X → SMAD4 + USP9X + ubiquitin
Compartment: cytosol
Catalyst: Ub-SMAD4:USP9X, cysteine-type deubiquitinase activity (active unit: USP9X) (EC 3.4.19.12)
Where:
  ubiquitin = any of UBB(1-76), UBA52(1-76), RPS27A(1-76), UBC(1-76)
PMID: 19135894

(3) USP16,USP21 deubiquitinate Histone H2A
Reaction: USP16,USP21:Ub-histone H2A + H2O → USP16,USP22:Histone H2A + Ubiquitin
Compartment: nucleoplasm
Catalyst: USP16,USP21:Ub-histone H2A, cysteine-type deubiquitinase activity (active unit: USP16,USP21) (EC 3.4.19.12)
Where:
  USP16,USP21:Ub-histone H2A = complex of USP16,USP21, Ub-histone H2A
  USP16,USP21 = any of A0A3Q1MY85, USP21
  Ub-histone H2A = any of Ub-HIST3H2A homologue H2AC25, Ub-histone HIST2H2A, Ub-histone HIST1 H2A
  Ub-HIST3H2A homologue H2AC25: with ubiquitinylated lysine at 120
  Ub-histone HIST2H2A = any of Ub-HIST2H2AA3 homologue H2AC21, Ub-HIST2H2AB homologue F2Z4I6, Ub-HIST2H2AC homologue F1MRN2
  Ub-HIST2H2AA3 homologue H2AC21: with ubiquitinylated lysine at 120
  Ub-HIST2H2AB homologue F2Z4I6: with ubiquitinylated lysine at 120
  Ub-HIST2H2AC homologue F1MRN2: with ubiquitinylated lysine at 120
  Ub-histone HIST1 H2A = any of Ub-HIST1H2AA (LOC614881), Ub-HIST1H2AB homologue F2Z4G5, H2AC6 {ubiquitinylated lysine at 120}, Ub-HIST1H2AD homologue A0A3Q1N7K2, Ub-HIST1H2AG homologue H2AC10, Ub-HIST1H2AH homologue H2AC17, Ub-HIST1H2AJ homologue H2AC12
  Ub-HIST1H2AA (LOC614881): with ubiquitinylated lysine at 120
  Ub-HIST1H2AB homologue F2Z4G5: with ubiquitinylated lysine at 120
  Ub-HIST1H2AD homologue A0A3Q1N7K2: with ubiquitinylated lysine at 120
  Ub-HIST1H2AG homologue H2AC10: with ubiquitinylated lysine at 120
  Ub-HIST1H2AH homologue H2AC17: with ubiquitinylated lysine at 120
  Ub-HIST1H2AJ homologue H2AC12: with ubiquitinylated lysine at 120
  USP16,USP22:Histone H2A = complex of USP16,USP21, Histone H2A
  Histone H2A = any of Histone HIST1H2A, Histone HIST2H2A, HIST3H2A homologue H2AC25
  Histone HIST1H2A = any of LOC614881, HIST1H2AB homologue F2Z4G5, H2AC6, A0A3Q1N7K2, HIST1H2AG homologue H2AC10, HIST1H2AH homologue H2AC17, HIST1H2AJ homologue H2AC12
  Histone HIST2H2A = any of HIST2H2AA3 homologue H2AC21, HIST2H2AB homologue F2Z4I6, HIST2H2AC homologue F1MRN2
  Ubiquitin = any of UBB(1-76), UBA52(1-76), RPS27A(1-76), UBC(1-76)
PMID: 17914355, 25305019, 18172164

(4) USP3,SAGA deubiquitinate Histone H2A,H2B
Reaction: H2O + USP3,SAGA:Ub-histone H2A, Ub-histone H2B → USP3,SAGA:Histone H2A,Histone H2B + Ubiquitin
Compartment: nucleoplasm
Catalyst: USP3,SAGA:Ub-histone H2A, Ub-histone H2B, cysteine-type deubiquitinase activity (active unit: USP3, SAGA complex) (EC 3.4.19.12)
Where:
  USP3,SAGA:Ub-histone H2A, Ub-histone H2B = complex of Ub-histone H2A, Ub-histone H2B, USP3, SAGA complex
  Ub-histone H2A, Ub-histone H2B = any of Ub-histone H2A, Ub-histone H2B
  Ub-histone H2B = any of HIST1H2BA-D,H,J-O, Ub-HIST2H2BE homologue E1BHL3, H2BC5 {ubiquitinylated lysine at 120}, Ub-HIST3H2BB homologue H2BC26
  HIST1H2BA-D,H,J-O = any of Ub-HIST1H2BB homologue H2AC20, Ub-HIST1H2BC homologue H2BC13, Ub-HIST1H2BH homologue F2Z4E8, Ub-HIST1H2BJ homologue A0A3Q1MEU7, Ub-HIST1H2BK homologue A0A452DJK3, Homologues of Ub-HIST1H2BL, Ub-HIST1H2BN homologue H2AC12, Ub-HIST1H2BO homologue G3MXG1
  Ub-HIST1H2BB homologue H2AC20: with ubiquitinylated lysine at 120
  Ub-HIST1H2BC homologue H2BC13: with ubiquitinylated lysine at 120
  Ub-HIST1H2BH homologue F2Z4E8: with ubiquitinylated lysine at 120
  Ub-HIST1H2BJ homologue A0A3Q1MEU7: with ubiquitinylated lysine at 120
  Ub-HIST1H2BK homologue A0A452DJK3: with ubiquitinylated lysine at 120
  Homologues of Ub-HIST1H2BL = any of Ub-HIST1H2BL homologue E1B7N8, Ub-HIST1H2BL homologue E1B896, Ub-HIST1H2BL homologue E1B975, Ub-HIST1H2BL homologue E1BAA6, Ub-HIST1H2BL homologue E1BDE9, Ub-HIST1H2BL homologue E1BL10, Ub-HIST1H2BL homologue E1BL49, Ub-HIST1H2BL homologue E1BM22, Ub-HIST1H2BL homologue E1BPK0, Ub-HIST1H2BL homologue F1MJU1, Ub-HIST1H2BL homologue F1N6G1, Ub-HIST1H2BL homologue G3MWH4, Ub-HIST1H2BL homologue G3MXG7, Ub-HIST1H2BL homologue G3MXL0, Ub-HIST1H2BL homologue G3MXT2, Ub-HIST1H2BL homologue G3MYB1, Ub-HIST1H2BL homologue G3MZR4, Ub-HIST1H2BL homologue G3N011, Ub-HIST1H2BL homologue G3N080, Ub-HIST1H2BL homologue G3N0F3, Ub-HIST1H2BL homologue G3N0L9, Ub-HIST1H2BL homologue G3N1G0, Ub-HIST1H2BL homologue G3N1R5, Ub-HIST1H2BL homologue G3N3L9, Ub-HIST1H2BL homologue G5E6I9, Ub-HIST1H2BL homologue G5E6T5, Ub-HIST1H2BC homologue H2BC13, H2B {ubiquitinylated lysine at 120}
  Ub-HIST1H2BL homologue E1B7N8: with ubiquitinylated lysine at 120
  Ub-HIST1H2BL homologue E1B896: with ubiquitinylated lysine at 120
  Ub-HIST1H2BL homologue E1B975: with ubiquitinylated lysine at 120
  Ub-HIST1H2BL homologue E1BAA6: with ubiquitinylated lysine at 120
  Ub-HIST1H2BL homologue E1BDE9: with ubiquitinylated lysine at 120
  Ub-HIST1H2BL homologue E1BL10: with ubiquitinylated lysine at 120
  Ub-HIST1H2BL homologue E1BL49: with ubiquitinylated lysine at 120
  Ub-HIST1H2BL homologue E1BM22: with ubiquitinylated lysine at 120
  Ub-HIST1H2BL homologue E1BPK0: with ubiquitinylated lysine at 120
  Ub-HIST1H2BL homologue F1MJU1: with ubiquitinylated lysine at 120
  Ub-HIST1H2BL homologue F1N6G1: with ubiquitinylated lysine at 120
  Ub-HIST1H2BL homologue G3MWH4: with ubiquitinylated lysine at 120
  Ub-HIST1H2BL homologue G3MXG7: with ubiquitinylated lysine at 120
  Ub-HIST1H2BL homologue G3MXL0: with ubiquitinylated lysine at 120
  Ub-HIST1H2BL homologue G3MXT2: with ubiquitinylated lysine at 120
  Ub-HIST1H2BL homologue G3MYB1: with ubiquitinylated lysine at 120
  Ub-HIST1H2BL homologue G3MZR4: with ubiquitinylated lysine at 120
  Ub-HIST1H2BL homologue G3N011: with ubiquitinylated lysine at 120
  Ub-HIST1H2BL homologue G3N080: with ubiquitinylated lysine at 120
  Ub-HIST1H2BL homologue G3N0F3: with ubiquitinylated lysine at 120
  Ub-HIST1H2BL homologue G3N0L9: with ubiquitinylated lysine at 120
  Ub-HIST1H2BL homologue G3N1G0: with ubiquitinylated lysine at 120
  Ub-HIST1H2BL homologue G3N1R5: with ubiquitinylated lysine at 120
  Ub-HIST1H2BL homologue G3N3L9: with ubiquitinylated lysine at 120
  Ub-HIST1H2BL homologue G5E6I9: with ubiquitinylated lysine at 120
  Ub-HIST1H2BL homologue G5E6T5: with ubiquitinylated lysine at 120
  Ub-HIST1H2BN homologue H2AC12: with ubiquitinylated lysine at 120
  Ub-HIST1H2BO homologue G3MXG1: with ubiquitinylated lysine at 120
  Ub-HIST2H2BE homologue E1BHL3: with ubiquitinylated lysine at 120
  Ub-HIST3H2BB homologue H2BC26: with ubiquitinylated lysine at 120
  USP3, SAGA complex = any of USP3, SAGA
  SAGA = complex of USP22, TADA2B, TAF9B, TAF10, ATXN7, TADA3, TRRAP, KAT2A
  USP3,SAGA:Histone H2A,Histone H2B = complex of Histone H2A,Histone H2B, USP3, SAGA complex
  Histone H2A,Histone H2B = any of Histone H2A, Histone H2B
  Histone H2B = any of Histone HIST1H2B, HIST2H2BE homologue E1BHL3, H2BC5, HIST3H2BB homologue H2BC26
  Histone HIST1H2B = any of HIST1H2BB, H2B1_BOVIN, HIST1H2BH homologue F2Z4E8, A0A3Q1MEU7, A0A452DJK3, Homologues of HIST1H2BL, HIST1H2BN homologue H2AC12, HIST1H2BO homologue G3MXG1
  Homologues of HIST1H2BL = any of HIST1H2BL homologue E1B7N8, HIST1H2BL homologue E1B896, HIST1H2BL homologue E1B975, HIST1H2BL homologue E1BAA6, HIST1H2BL homologue E1BDE9, HIST1H2BL homologue E1BL10, HIST1H2BL homologue E1BL49, HIST1H2BL homologue E1BM22, HIST1H2BL homologue E1BPK0, HIST1H2BL homologue F1MJU1, HIST1H2BL homologue F1N6G1, HIST1H2BL homologue G3MWH4, HIST1H2BL homologue G3MXG7, HIST1H2BL homologue G3MXL0, HIST1H2BL homologue G3MXT2, HIST1H2BL homologue G3MYB1, HIST1H2BL homologue G3MZR4, HIST1H2BL homologue G3N011, HIST1H2BL homologue G3N080, HIST1H2BL homologue G3N0F3, HIST1H2BL homologue G3N0L9, HIST1H2BL homologue G3N1G0, HIST1H2BL homologue G3N1R5, HIST1H2BL homologue G3N3L9, HIST1H2BL homologue G5E6I9, HIST1H2BL homologue G5E6T5, H2B1_BOVIN, H2B
PMID: 18469533, 18206972, 17980597

(5) USP49 deubiquitinates H2B
Reaction: USP49:Ub-histone H2B + H2O → USP49:Histone H2B + Ubiquitin
Compartment: nucleoplasm
Catalyst: USP49:Ub-histone H2B, cysteine-type deubiquitinase activity (active unit: USP49) (EC 3.4.19.12)
Where:
  USP49:Ub-histone H2B = complex of Ub-histone H2B, USP49
  USP49:Histone H2B = complex of USP49, Histone H2B
PMID: 23824326

(6) USP33 deubiquitinates CCP110,ARRB
Reaction: H2O + USP33:PolyUb-CCP110,PolyUb-ARRB1,PolyUb-ARRB2 → USP33:CCP110,ARRB1,ARRB2 + PolyUb
Compartment: cytosol
Catalyst: USP33:PolyUb-CCP110,PolyUb-ARRB1,PolyUb-ARRB2, cysteine-type deubiquitinase activity (active unit: USP33) (EC 3.4.19.12)
Where:
  USP33:PolyUb-CCP110,PolyUb-ARRB1,PolyUb-ARRB2 = complex of USP33, PolyUb-CCP110, PolyUb-ARRB2,(PolyUb-ARRB1)
  PolyUb-CCP110, PolyUb-ARRB2,(PolyUb-ARRB1) = any of PolyUb-ARRB2, PolyUb-CCP110, PolyUb-ARRB1
  PolyUb-ARRB2: with ubiquitinylated lysine
  PolyUb-CCP110: with ubiquitinylated lysine
  PolyUb-ARRB1: with ubiquitinylated lysine
  USP33:CCP110,ARRB1,ARRB2 = complex of USP33, CCP110,ARRB2,(ARRB1)
  CCP110,ARRB2,(ARRB1) = any of ARRB2, CCP110, ARRB1
  PolyUb = any of K6polyUb, K11polyUb, K48polyUb, K63polyUb, K27polyUb, K29polyUb, K33polyUb
PMID: 23486064, 19363159

(7) USP44 deubiquitinates CDC20
Reaction: H2O + USP44:PolyUb-CDC20 → PolyUb + USP44:CDC20
Compartment: nucleoplasm
Catalyst: USP44:PolyUb-CDC20, cysteine-type deubiquitinase activity (active unit: USP44) (EC 3.4.19.12)
Where:
  USP44:PolyUb-CDC20 = complex of USP44, PolyUb-CDC20
  PolyUb-CDC20: with ubiquitinylated lysine
  USP44:CDC20 = complex of USP44, CDC20
PMID: 17443180

(8) CYLD mediated deubiquitination of DDX58 (RIG-I)
Reaction: K63polyUb-DDX58 (RIGI) → ubiquitin + DDX58 (RIGI)
Compartment: cytosol
Catalyst: CYLD, K63-linked deubiquitinase activity
Where:
  K63polyUb-DDX58 (RIGI): with ubiquitinylated lysine at 154, ubiquitinylated lysine at 164, ubiquitinylated lysine at 172
PMID: 18467330, 18636086

(9) USP17 deubiquitinates RCE1, CDC25A, DDX58, IFIH1
Reaction: H2O + USP17:PolyUb-RCE1, PolyUb-CDC25A, PolyUb-DDX58, PolyUb-IFIH1 → USP17L1,USP17L2:RCE1, CDC25A, DDX58, IFIH1 + PolyUb
Compartment: cytosol
Catalyst: USP17:PolyUb-RCE1, PolyUb-CDC25A, PolyUb-DDX58, PolyUb-IFIH1, cysteine-type deubiquitinase activity (active unit: USP17) (EC 3.4.19.12)
Where:
  USP17:PolyUb-RCE1, PolyUb-CDC25A, PolyUb-DDX58, PolyUb-IFIH1 = complex of PolyUb-RCE1, PolyUb-CDC25A, PolyUb-DDX58, PolyUb-IFIH1, USP17
  PolyUb-RCE1, PolyUb-CDC25A, PolyUb-DDX58, PolyUb-IFIH1 = any of PolyUb-RCE1, PolyUb-CDC25A, PolyUb-DDX58 (RIGI), PolyUb-IFIH1
  PolyUb-RCE1: with ubiquitinylated lysine
  PolyUb-CDC25A: with ubiquitinylated lysine
  PolyUb-DDX58 (RIGI): with ubiquitinylated lysine
  PolyUb-IFIH1: with ubiquitinylated lysine
  USP17 = any of Homologues of USP17L2, Homologues of USP17L3, Homologues of USP17L15
  Homologues of USP17L2 = any of LOC112446467(1-530), LOC790134(1-530)
  Homologues of USP17L3 = any of LOC112446467(1-530), A0A3Q1MC38(1-530), LOC790134(1-530)
  Homologues of USP17L15 = any of LOC112446467(1-553), A0A3Q1MC38(1-553), LOC790134(1-553)
  USP17L1,USP17L2:RCE1, CDC25A, DDX58, IFIH1 = complex of USP17, RCE1, CDC25A, DDX58, IFIH1
  RCE1, CDC25A, DDX58, IFIH1 = any of RCE1, CDC25A, DDX58 (RIGI), IFIH1
PMID: 19188362, 14699124, 20228808, 20368735

(10) USP13 binds UFD1L:SKP2
Reaction: UFD1L:SKP2 + USP13 → USP13:UFD1L:SKP2
Compartment: nucleoplasm
Where:
  UFD1L:SKP2 = complex of UFD1, SKP2
  USP13:UFD1L:SKP2 = complex of UFD1L:SKP2, USP13
PMID: 21571647

(11) USP30 deubiquitinates Ub-MOM proteins
Reaction: H2O [cytosol] + USP30:PolyUb-MOM proteins [mitochondrial outer membrane] → PolyUb [mitochondrial outer membrane] + USP30:MOM proteins [mitochondrial outer membrane]
Catalyst: USP30:PolyUb-MOM proteins [mitochondrial outer membrane], cysteine-type deubiquitinase activity (active unit: USP30) (EC 3.4.19.12)
Where:
  USP30:PolyUb-MOM proteins = complex of USP30, PolyUb-MOM proteins
  PolyUb-MOM proteins = any of PolyUb-RHOT1, PolyUb-TOMM20, PolyUb-FKBP8, PolyUb-IDE, PolyUb-MAT2B, PolyUb-MUL1, PolyUb-PTRH2, PolyUb-TOMM70A, PolyUb-VDAC1, PolyUb-VDAC2, PolyUb-VDAC3
  PolyUb-RHOT1: with ubiquitinylated lysine
  PolyUb-TOMM20: with ubiquitinylated lysine
  PolyUb-FKBP8: with ubiquitinylated lysine
  PolyUb-IDE: with ubiquitinylated lysine
  PolyUb-MAT2B: with ubiquitinylated lysine
  PolyUb-MUL1: with ubiquitinylated lysine
  PolyUb-PTRH2: with ubiquitinylated lysine
  PolyUb-TOMM70A: with ubiquitinylated lysine
  PolyUb-VDAC1: with ubiquitinylated lysine
  PolyUb-VDAC2: with ubiquitinylated lysine
  PolyUb-VDAC3: with ubiquitinylated lysine
  USP30:MOM proteins = complex of USP30, MOM proteins
  MOM proteins = any of RHOT1, TOMM20, FKBP8, PTRH2, MUL1, MAT2B, TOMM70, IDE, VDAC1, VDAC2, VDAC3
PMID: 18287522, 24896179

(12) USP4 deubiquitinate TRAF2,TRAF6
Reaction: USP4:PolyUb-TRAF2, PolyUb-TRAF6 + H2O → TRAF2, TRAF6 + PolyUb
Compartment: cytosol
Catalyst: USP4, cysteine-type deubiquitinase activity (EC 3.4.19.12)
Where:
  USP4:PolyUb-TRAF2, PolyUb-TRAF6 = complex of PolyUb-TRAF2,PolyUb-TRAF6, USP4
  PolyUb-TRAF2,PolyUb-TRAF6 = any of PolyUb-TRAF2, PolyUb-TRAF6
  PolyUb-TRAF2: with ubiquitinylated lysine
  PolyUb-TRAF6: with ubiquitinylated lysine
  TRAF2, TRAF6 = any of TRAF2, TRAF6
PMID: 22029577

(13) USP17 deubiquitinates SUDS3
Reaction: H2O + USP17:K63polyUb-SUDS3 → K63polyUb + USP17:SUDS3
Compartment: nucleoplasm
Catalyst: USP17:K63polyUb-SUDS3, cysteine-type deubiquitinase activity (EC 3.4.19.12)
Where:
  USP17:K63polyUb-SUDS3 = complex of USP17, K63polyUb-SUDS3 homologue A0A3Q1LQ57
  K63polyUb-SUDS3 homologue A0A3Q1LQ57: with ubiquitinylated lysine
  USP17:SUDS3 = complex of USP17, A0A3Q1LQ57
PMID: 21239494

(14) USP19 binds HIF1A,BIRC2,BIRC3
Reaction: USP19 + HIF1A,BIRC2,BIRC3 → USP19:HIF1A,BIRC2,BIRC3
Compartment: cytosol
Where:
  HIF1A,BIRC2,BIRC3 = any of HIF1A, BIRC2, BIRC3
  USP19:HIF1A,BIRC2,BIRC3 = complex of USP19, HIF1A,BIRC2,BIRC3
PMID: 21849505, 22128162

(15) USP21 deubiquitinates RIPK1,DDX58
Reaction: H2O + USP21:PolyUb-RIPK1, PolyUb-DDX58 → USP21:RIPK1,DDX58 + PolyUb
Compartment: cytosol
Catalyst: USP21:PolyUb-RIPK1, PolyUb-DDX58, cysteine-type deubiquitinase activity (active unit: USP21) (EC 3.4.19.12)
Where:
  USP21:PolyUb-RIPK1, PolyUb-DDX58 = complex of PolyUb-RIPK1, PolyUb-DDX58, USP21
  PolyUb-RIPK1, PolyUb-DDX58 = any of PolyUb-RIPK1, PolyUb-DDX58 (RIGI)
  PolyUb-RIPK1: with ubiquitinylated lysine
  USP21:RIPK1,DDX58 = complex of RIPK1, DDX58, USP21
  RIPK1, DDX58 = any of RIPK1, DDX58 (RIGI)
PMID: 25197364, 19910467, 25680095, 24493797

(16) USP28 deubiquitinates CLSPN and MYC
Reaction: USP28:PolyUb-CLSPN, PolyUb-MYC + H2O → USP28:CLSPN,MYC + PolyUb
Compartment: nucleoplasm
Catalyst: USP28:PolyUb-CLSPN, PolyUb-MYC, cysteine-type deubiquitinase activity (active unit: USP28) (EC 3.4.19.12)
Where:
  USP28:PolyUb-CLSPN, PolyUb-MYC = complex of USP28, PolyUb-CLSPN, PolyUb-MYC
  PolyUb-CLSPN, PolyUb-MYC = any of PolyUb-CLSPN, PolyUb-MYC
  PolyUb-CLSPN: with ubiquitinylated lysine
  PolyUb-MYC: with ubiquitinylated lysine
  USP28:CLSPN,MYC = complex of CLSPN, MYC, USP28
  CLSPN, MYC = any of CLSPN, MYC
PMID: 17873522, 16901786

(17) USP37:RUVLB1:PSMC5 deubiquitinates CCNA1,CCNA2
Reaction: USP37:RUVLB1:PSMC5:PolyUb-CCNA1,PolyUb-CCNA2 + H2O → USP37:RUVLB1:PSMC5:CCNA1,CCNA2 + PolyUb
Compartment: nucleoplasm
Catalyst: USP37:RUVLB1:PSMC5:PolyUb-CCNA1,PolyUb-CCNA2, cysteine-type deubiquitinase activity (active unit: USP37) (EC 3.4.19.12)
Where:
  USP37:RUVLB1:PSMC5:PolyUb-CCNA1,PolyUb-CCNA2 = complex of PolyUb-CCNA, USP37:RUVLB1:PSMC5
  PolyUb-CCNA = any of PolyUb-CCNA1, PolyUb-CCNA2
  PolyUb-CCNA1: with ubiquitinylated lysine
  PolyUb-CCNA2: with ubiquitinylated lysine
  USP37:RUVLB1:PSMC5 = complex of USP37, RUVBL1, PSMC5
  USP37:RUVLB1:PSMC5:CCNA1,CCNA2 = complex of CCNA1,CCNA2, USP37:RUVLB1:PSMC5
  CCNA1,CCNA2 = any of CCNA1, CCNA2
PMID: 21596315

(18) USP11 deubiquitinates NFKBIA
Reaction: USP11:PolyUb-NFKBIA + H2O → USP11:NFKBIA + PolyUb
Compartment: cytosol
Catalyst: USP11:PolyUb-NFKBIA, cysteine-type deubiquitinase activity (active unit: USP11) (EC 3.4.19.12)
Where:
  USP11:PolyUb-NFKBIA = complex of PolyUb-NFKBIA, USP11
  PolyUb-NFKBIA: with ubiquitinylated lysine
  USP11:NFKBIA = complex of USP11, NFKBIA
PMID: 19874889

(19) USP12, USP26 deubiquitinate AR
Reaction: USP12:WDR48:WDR20,USP26:PolyUb-AR + H2O → PolyUb + USP12:WDR48:WDR20,USP26:AR
Compartment: nucleoplasm
Catalyst: USP12:WDR48:WDR20,USP26:PolyUb-AR, cysteine-type deubiquitinase activity (active unit: USP12:WDR48:WDR20,USP26) (EC 3.4.19.12)
Where:
  USP12:WDR48:WDR20,USP26:PolyUb-AR = complex of PolyUb-AR, USP12:WDR48:WDR20,USP26
  PolyUb-AR: with ubiquitinylated lysine
  USP12:WDR48:WDR20,USP26 = any of USP26, USP12:WDR48:WDR20
  USP12:WDR48:WDR20 = complex of WDR48, USP12, WDR20
  USP12:WDR48:WDR20,USP26:AR = complex of AR, USP12:WDR48:WDR20,USP26
PMID: 20501646, 24056413, 15562280

(20) USP48 cleaves polyubiquitin
Reaction: USP48:K63polyUb-TRAF2 + H2O → K63polyUb + USP48:TRAF2
Compartment: nucleoplasm
Catalyst: USP48:K63polyUb-TRAF2, cysteine-type deubiquitinase activity (EC 3.4.19.12)
Where:
  USP48:K63polyUb-TRAF2 = complex of K63polyUb-TRAF2, USP48
  K63polyUb-TRAF2: with ubiquitinylated lysine
  USP48:TRAF2 = complex of TRAF2, USP48
PMID: 16214042

(21) USP7 deubiquitinates TP53,MDM2,MDM4,FOXO4, PTEN
Reaction: USP7:PolyUb-TP53,PolyUb-MDM2,PolyUb-MDM4,PolyUb-FOXO4,PolyUb-PTEN + H2O → PolyUb + USP7:TP53,MDM2,MDM4,FOXO4,PTEN
Compartment: nucleoplasm
Catalyst: USP7:PolyUb-TP53,PolyUb-MDM2,PolyUb-MDM4,PolyUb-FOXO4,PolyUb-PTEN, cysteine-type deubiquitinase activity (active unit: USP7) (EC 3.4.19.12)
Where:
  USP7:PolyUb-TP53,PolyUb-MDM2,PolyUb-MDM4,PolyUb-FOXO4,PolyUb-PTEN = complex of USP7, PolyUb-TP53,PolyUb-MDM2,PolyUb-MDM4,PolyUb-FOXO4,PolyUb-PTEN
  PolyUb-TP53,PolyUb-MDM2,PolyUb-MDM4,PolyUb-FOXO4,PolyUb-PTEN = any of PolyUb-TP53, PolyUb-FOXO4, PolyUb-PTEN, PolyUb-MDM2
  PolyUb-TP53: with ubiquitinylated lysine
  PolyUb-FOXO4: with ubiquitinylated lysine
  PolyUb-PTEN: with ubiquitinylated lysine
  PolyUb-MDM2: with ubiquitinylated lysine
  USP7:TP53,MDM2,MDM4,FOXO4,PTEN = complex of TP53,MDM2,MDM4,FOXO4,PTEN, USP7
  TP53,MDM2,MDM4,FOXO4,PTEN = any of TP53, FOXO4, PTEN, MDM2
PMID: 17218261, 16964248, 18716620, 23150760, 15053880, 12563309, 15916963, 19946331, 12154352, 11923872

(22) USP20, USP33 deubiquitinate ADRB2
Reaction: H2O [cytosol] + USP20,USP33:PolyUb-ADRB2 [endosome membrane] → USP20,USP33:ADRB2 [endosome membrane] + PolyUb [cytosol]
Catalyst: USP20,USP33:PolyUb-ADRB2 [endosome membrane], cysteine-type deubiquitinase activity (active unit: USP20,USP33) (EC 3.4.19.12)
Where:
  USP20,USP33:PolyUb-ADRB2 = complex of USP20,USP33, PolyUb-ADRB2
  USP20,USP33 = any of USP20, USP33
  PolyUb-ADRB2: with ubiquitinylated lysine
  USP20,USP33:ADRB2 = complex of USP20,USP33, ADRB2
PMID: 19424180

(23) USP13 deubiquitinates BECN1,USP10
Reaction: H2O + USP13:K63polyUb-BECN1,K63polyUb-USP10 → USP13:BECN1,USP10 + K63polyUb
Compartment: cytosol
Catalyst: USP13:K63polyUb-BECN1,K63polyUb-USP10, cysteine-type deubiquitinase activity (active unit: USP13) (EC 3.4.19.12)
Where:
  USP13:K63polyUb-BECN1,K63polyUb-USP10 = complex of USP13, K63polyUb-BECN1
  K63polyUb-BECN1: with ubiquitinylated lysine
  USP13:BECN1,USP10 = complex of USP13, BECN1
PMID: 21962518, 22216260

(24) USP19 deubiquitinates RNF123
Reaction: H2O + USP19:K63polyUb-RNF123 → USP19:RNF123 + K63polyUb
Compartment: cytosol
Catalyst: USP19:K63polyUb-RNF123, cysteine-type deubiquitinase activity (active unit: USP19) (EC 3.4.19.12)
Where:
  USP19:K63polyUb-RNF123 = complex of USP19, K63polyUb-RNF123
  K63polyUb-RNF123: with ubiquitinylated lysine
  USP19:RNF123 = complex of USP19, RNF123
PMID: 19015242, 22689415

(25) USP10,USP24,USP42 deubiquitinate TP53
Reaction: H2O + USP10,USP24,USP42:PolyUb-TP53 → PolyUb + USP10,USP24,USP42:TP53
Compartment: nucleoplasm
Catalyst: USP10,USP24,USP42:PolyUb-TP53, cysteine-type deubiquitinase activity (active unit: USP10,USP24,USP42) (EC 3.4.19.12)
Where:
  USP10,USP24,USP42:PolyUb-TP53 = complex of USP10,USP24,USP42, PolyUb-TP53
  USP10,USP24,USP42 = any of USP24, USP42
  USP10,USP24,USP42:TP53 = complex of USP10,USP24,USP42, TP53
PMID: 20096447, 22085928, 25578727

(26) USP8 deubiquitinates RNF128
Reaction: H2O + USP8:K48polyUb-RNF128:OTUB1 → K48polyUb + USP8:RNF128:OTUB1
Compartment: cytosol
Catalyst: USP8:K48polyUb-RNF128:OTUB1, cysteine-type deubiquitinase activity (EC 3.4.19.12)
Where:
  USP8:K48polyUb-RNF128:OTUB1 = complex of USP8, K48polyUb-RNF128:OTUB1
  K48polyUb-RNF128:OTUB1 = complex of K48polyUb-RNF128, OTUB1
  K48polyUb-RNF128: with ubiquitinylated lysine
  USP8:RNF128:OTUB1 = complex of USP8, RNF128:OTUB
  RNF128:OTUB = complex of RNF128, OTUB1
PMID: 21078124, 14661020

(27) USP25 deubiquitinates DDX58
Reaction: H2O + USP25:PolyUb-DDX58 → USP25:DDX58 + PolyUb
Compartment: cytosol
Catalyst: USP25:PolyUb-DDX58, cysteine-type deubiquitinase activity (active unit: USP4,USP25) (EC 3.4.19.12)
Where:
  USP25:PolyUb-DDX58 = complex of PolyUb-DDX58 (RIGI), USP25
  USP25:DDX58 = complex of DDX58 (RIGI), USP25
PMID: 24260525

(28) USP15 deubiquitinates SMAD1,SMAD2,SMAD3, SMAD7:SMURF,KEAP1
Reaction: H2O + USP15:Ub-SMAD1,Ub-SMAD2,Ub-SMAD3,,Ub-KEAP1,SMAD7:SMURF2:Ub-TGFBR1 → USP15:SMAD1,SMAD2,SMAD3,KEAP1,SMAD7:SMURF2:TGFBR1 + 3 ubiquitin
Compartment: cytosol
Catalyst: USP15:Ub-SMAD1,Ub-SMAD2,Ub-SMAD3,,Ub-KEAP1,SMAD7:SMURF2:Ub-TGFBR1, cysteine-type deubiquitinase activity (active unit: USP15) (EC 3.4.19.12)
Where:
  USP15:Ub-SMAD1,Ub-SMAD2,Ub-SMAD3,,Ub-KEAP1,SMAD7:SMURF2:Ub-TGFBR1 = complex of Ub-SMAD1,Ub-SMAD2,Ub-SMAD3,,Ub-KEAP1,SMAD7:SMURF2:Ub-TGFBR1, USP15
  Ub-SMAD1,Ub-SMAD2,Ub-SMAD3,,Ub-KEAP1,SMAD7:SMURF2:Ub-TGFBR1 = any of Ub-SMAD1, Ub-SMAD2, Ub-SMAD3, Ub-KEAP1, SMAD7:SMURF2:Ub-TGFBR1
  Ub-SMAD1: with ubiquitinylated lysine
  Ub-SMAD2: with ubiquitinylated lysine
  Ub-SMAD3: with ubiquitinylated lysine
  Ub-KEAP1: with ubiquitinylated lysine
  SMAD7:SMURF2:Ub-TGFBR1 = complex of SMAD7, SMURF2, Ub-TGFBR1
  Ub-TGFBR1: with ubiquitinylated lysine
  USP15:SMAD1,SMAD2,SMAD3,KEAP1,SMAD7:SMURF2:TGFBR1 = complex of SMAD1,SMAD2,SMAD3,KEAP1,SMAD7:SMURF2:TGFBR1, USP15
  SMAD1,SMAD2,SMAD3,KEAP1,SMAD7:SMURF2:TGFBR1 = any of SMAD1, SMAD2, SMAD3, KEAP1, SMAD7:SMURF2:TGFBR1
  SMAD7:SMURF2:TGFBR1 = complex of SMAD7:SMURF2, TGFBR1
  SMAD7:SMURF2 = complex of SMAD7, SMURF2
PMID: 10444327, 21947082, 23727018, 22344298

(29) USP8 deubiquitinates STAM2:HGS
Reaction: USP8:Ub-STAM2:HGS + H2O → 3 ubiquitin + USP8:STAM2:HGS
Compartment: cytosol
Catalyst: USP8:Ub-STAM2:HGS, cysteine-type deubiquitinase activity (EC 3.4.19.12)
Where:
  USP8:Ub-STAM2:HGS = complex of USP8, HGS, Ub-STAM2
  Ub-STAM2: with ubiquitinylated lysine
  USP8:STAM2:HGS = complex of USP8, STAM2, HGS
PMID: 16520378, 10982817

(30) USP24 deubiquitinates DDB2
Reaction: USP24:PolyUb-DDB2 + H2O → PolyUb + USP24:DDB2
Compartment: nucleoplasm
Catalyst: USP24:PolyUb-DDB2, cysteine-type deubiquitinase activity (active unit: USP24) (EC 3.4.19.12)
Where:
  USP24:PolyUb-DDB2 = complex of PolyUb-DDB2, USP24
  PolyUb-DDB2: with ubiquitinylated lysine
  USP24:DDB2 = complex of USP24, DDB2
PMID: 23159851

(31) USP47 deubiquitinates POLB
Reaction: H2O + USP47:PolyUb-POLB → PolyUb + USP47:POLB
Compartment: nucleoplasm
Catalyst: USP47:PolyUb-POLB, cysteine-type deubiquitinase activity (active unit: USP47) (EC 3.4.19.12)
Where:
  USP47:PolyUb-POLB = complex of PolyUb-POLB, USP47
  PolyUb-POLB: with ubiquitinylated lysine
  USP47:POLB = complex of USP47, POLB
PMID: 21362556

(32) USP5 cleaves polyubiquitin
Reaction: H2O + USP5:PolyUb → ubiquitin + USP5:Ub
Compartment: cytosol
Catalyst: USP5:PolyUb, cysteine-type deubiquitinase activity (active unit: USP5) (EC 3.4.19.12)
Where:
  USP5:PolyUb = complex of USP5, PolyUb
  USP5:Ub = complex of ubiquitin, USP5
PMID: 19098288, 7578059

(33) ADRM1:26S proteaseome binds USP14
Reaction: ADRM1:26S proteasome + USP14 → ADRM1:26S proteasome:USP14
Compartment: cytosol
Where:
  ADRM1:26S proteasome = complex of bADRM1, 26S proteasome
  26S proteasome = complex of 20S core particle, 19S regulatory particle
  20S core particle = complex of 2 b20S CP outer ring, 2 20S CP inner ring
  b20S CP outer ring = complex of bPSMA3, bPSMA6, bPSMA1, bPSMA4, bPSMA7, bPSMA2, bPSMA5
  20S CP inner ring = complex of PSMB7(44-277), bPSMB6, bPSMB5, bPSMB2, bPSMB3, bPSMB4, PSMB1(29-241)
  19S regulatory particle = complex of 19S RP base, 19S RP lid
  19S RP base = complex of PSMD1, bADRM1, PSMC3:PSMC6, PSMC2:PSMC1:PSMD2, bPSMC4:bPSMC5
  PSMC3:PSMC6 = complex of PSMC3, PSMC6
  PSMC2:PSMC1:PSMD2 = complex of PSMC2:PSMC1, bPSMD2
  PSMC2:PSMC1 = complex of PSMC2, PSMC1
  bPSMC4:bPSMC5 = complex of bPSMC4, bPSMC5
  19S RP lid = complex of PSMD8, 19S RP lid particle 2
  19S RP lid particle 2 = complex of 19S RP Lid Module 1, 19S RP lid particle 3
  19S RP Lid Module 1 = complex of bPSMD11, PSMD7:PSMD12:PSMD13:PSMD14
  PSMD7:PSMD12:PSMD13:PSMD14 = complex of bPSMD14, PSMD7, bPSMD13, bPSMD12
  19S RP lid particle 3 = complex of PSMD6, Ghost homologue of SEM1, bPSMD3
  ADRM1:26S proteasome:USP14 = complex of ADRM1:26S proteasome, USP14
PMID: 11566882, 18497827, 19489724, 18497817
Follows, from another pathway: ADRM1 binds 26S proteasome (in UCH proteinases)

(34) USP13 binds SIAH2
Reaction: SIAH2 + USP13 → SIAH2:USP13
Compartment: cytosol
Where:
  SIAH2:USP13 = complex of SIAH2, USP13
PMID: 21659512

(35) USP21 deubiquitinates GATA3,IL33
Reaction: H2O + USP21:PolyUb-GATA3,PolyUb-IL33 → PolyUb + USP21:GATA3,IL33
Compartment: nucleoplasm
Catalyst: USP21:PolyUb-GATA3,PolyUb-IL33, cysteine-type deubiquitinase activity (active unit: USP21) (EC 3.4.19.12)
Where:
  USP21:PolyUb-GATA3,PolyUb-IL33 = complex of PolyUb-GATA3,PolyUb-IL33, USP21
  PolyUb-GATA3,PolyUb-IL33 = any of PolyUb-GATA3, PolyUb-IL33
  PolyUb-GATA3: with ubiquitinylated lysine
  PolyUb-IL33: with ubiquitinylated lysine
  USP21:GATA3,IL33 = complex of USP21, GATA3,IL33
  GATA3,IL33 = any of GATA3, IL33
PMID: 22708120, 25197364, 25680095, 24332029, 23395819

(36) USP34 deubiquitinates AXIN1,AXIN2
Reaction: Ub-RibC-AXIN:TNKS:RNF146 + H2O → RibC-AXIN:TNKS:RNF146 + ubiquitin
Compartment: cytosol
Catalyst: USP34, cysteine-type deubiquitinase activity (EC 3.4.19.12)
Where:
  Ub-RibC-AXIN:TNKS:RNF146 = complex of Ub-RibC-AXIN, TNKS1/2, RNF146
  Ub-RibC-AXIN = any of phospho-AXIN1 {adenosine diphosphoribosyl (ADP-ribosyl) modified residue, ubiquitinylated lysine}, phospho-AXIN2 {adenosine diphosphoribosyl (ADP-ribosyl) modified residue, ubiquitinylated lysine}
  TNKS1/2 = any of TNKS2, TNKS
  RibC-AXIN:TNKS:RNF146 = complex of RibC-AXIN:TNKS, RNF146
  RibC-AXIN:TNKS = complex of RibC-AXIN, TNKS1/2
  RibC-AXIN = any of phospho-AXIN1 {adenosine diphosphoribosyl (ADP-ribosyl) modified residue}, phospho-AXIN2 {adenosine diphosphoribosyl (ADP-ribosyl) modified residue}
PMID: 21383061
Follows, from another pathway: RNF146 ubiquitinates ADP-ribosylated AXIN (in Degradation of AXIN)

(37) CYLD deubiquitinates K63polyUb-TRAF2,K63polyUb-TRAF6,K63polyUb-RIPK1,K63polyUb-IKBKG
Reaction: CYLD:K63polyUb-TRAF2,K63polyUb-TRAF6,K63polyUb-RIPK1,K63polyUb-IKBKG + H2O → TRAF2,TRAF6,IKBKG,RIPK1 + K63polyUb
Compartment: cytosol
Catalyst: CYLD:K63polyUb-TRAF2,K63polyUb-TRAF6,K63polyUb-RIPK1,K63polyUb-IKBKG, cysteine-type deubiquitinase activity (active unit: CYLD) (EC 3.4.19.12)
Where:
  CYLD:K63polyUb-TRAF2,K63polyUb-TRAF6,K63polyUb-RIPK1,K63polyUb-IKBKG = complex of K63polyUb-TRAF2,K63polyUb-TRAF6,K63polyUb-RIPK1,K63polyUb-IKBKG, CYLD
  K63polyUb-TRAF2,K63polyUb-TRAF6,K63polyUb-RIPK1,K63polyUb-IKBKG = any of K63polyUb-IKBKG, K63polyUb-RIPK1, K63polyUb-TRAF6, K63polyUb-TRAF2
  K63polyUb-IKBKG: with ubiquitinylated lysine at 321, ubiquitinylated lysine at 325, ubiquitinylated lysine at 326, ubiquitinylated lysine
  K63polyUb-RIPK1: with ubiquitinylated lysine at 377
  K63polyUb-TRAF6: with ubiquitinylated lysine at 124
  TRAF2,TRAF6,IKBKG,RIPK1 = any of RIPK1, TRAF2, TRAF6, IKBKG
PMID: 17981138, 12917689, 12917691, 18636086, 12917690

(38) USP18 deubiquitinates TAK1:TAB1
Reaction: USP18:PolyUb-MAP3K7:TAB1 + H2O → MAP3K7:TAB1 + PolyUb + USP18:MAP3K7:TAB1
Compartment: cytosol
Catalyst: USP18:PolyUb-MAP3K7:TAB1, cysteine-type deubiquitinase activity (active unit: A0A3Q1NIT7) (EC 3.4.19.12)
Where:
  USP18:PolyUb-MAP3K7:TAB1 = complex of A0A3Q1NIT7, PolyUb-MAP3K7:TAB1
  PolyUb-MAP3K7:TAB1 = complex of PolyUb-MAP3K7, TAB1
  PolyUb-MAP3K7: with ubiquitinylated lysine
  MAP3K7:TAB1 = complex of TAB1, MAP3K7
  USP18:MAP3K7:TAB1 = complex of MAP3K7:TAB1, A0A3Q1NIT7
PMID: 23825189, 22435549

Genes (192): A0A3Q1LQ57, A0A3Q1MC38, A0A3Q1MEU7, A0A3Q1MY85, A0A3Q1N7K2, A0A3Q1NIT7, A0A452DJK3, ADRB2, ADRM1, AR, ARRB1, ARRB2, ATXN7, AXIN1, AXIN2, BECN1, BIRC2, BIRC3, CCNA1, CCNA2, CCP110, CDC20, CDC25A, CLSPN, CYLD, DDB2, E1B7N8, E1B896, E1B975, E1BAA6, E1BDE9, E1BHL3, E1BL10, E1BL49, E1BM22, E1BPK0, F1MJU1, F1MRN2, F1N6G1, F2Z4E8, F2Z4G5, F2Z4I6, FKBP8, FOXO4, G3MWH4, G3MXG1, G3MXG7, G3MXL0, G3MXT2, G3MYB1, G3MZR4, G3N011, G3N080, G3N0F3, G3N0L9, G3N1G0, G3N1R5, G3N3L9, G5E6I9, G5E6T5, GATA3, H2AC10, H2AC12, H2AC17, H2AC20, H2AC21, H2AC25, H2AC6, H2B, H2BC13, H2BC26, H2BC5, HGS, HIF1A, IDE, IFIH1, IKBKG, IL33, KAT2A, KEAP1, LOC112446467, LOC614881, LOC790134, MAP3K7, MAT2B, MDM2, MUL1, MYC, NFKBIA, OTUB1, POLB, PSMA1, PSMA2, PSMA3, PSMA4, PSMA5, PSMA6, PSMA7, PSMB1, PSMB2, PSMB3, PSMB4, PSMB5, PSMB6, PSMB7, PSMC1, PSMC2, PSMC3, PSMC4, PSMC5, PSMC6, PSMD1, PSMD11, PSMD12, PSMD13, PSMD14, PSMD2, PSMD3, PSMD6, PSMD7, PSMD8, PTEN, PTRH2, RCE1, RHOT1, RIGI, RIPK1, RNF123, RNF128, RNF146, RPS27A, RUVBL1, SIAH2, SKP2, SMAD1, SMAD2, SMAD3, SMAD4, SMAD7, SMURF2, STAM2, TAB1, TADA2B, TADA3, TAF10, TAF9B, TGFBR1, TNKS, TNKS2, TOMM20, TOMM70, TP53, TRAF2, TRAF6, TRRAP, UBA52, UBB, UBC, UFD1, USP11, USP12, USP13, USP14, USP15, USP19, USP20, USP21, USP22, USP24, USP25, USP26, USP28, USP3, USP30, USP33, USP34, USP37, USP4, USP42, USP44, USP47, USP48, USP49, USP5, USP7, USP8, USP9X, VDAC1, VDAC2, VDAC3, WDR20, WDR48